O-Antigen nucleotide sugar biosynthesis - Streptomyces clavuligerus
KEGG pathway sclf00541
Organism: Streptomyces clavuligerus (Prokaryotes > Bacteria > Actinomycetota > Streptomyces)
Genes are placed on KEGG's reference pathway by orthology. The organism may not use every step.
Class: Metabolism > Glycan biosynthesis and metabolism

[dTDP-L-Rha biosynthesis, Glc-1P => dTDP-L-Rha (module M00793, partly present)]
1) D-Glucose 1-phosphate => dTDP-glucose. dTTP + D-Glucose 1-phosphate <=> Diphosphate + dTDP-glucose (R02328, EC 2.7.7.24). Catalysed by glucose-1-phosphate thymidylyltransferase: BB341_29695.
2) dTDP-glucose => dTDP-4-oxo-6-deoxy-D-glucose. dTDP-glucose <=> dTDP-4-oxo-6-deoxy-D-glucose + H2O (R06513, EC 4.2.1.46). Catalysed by dTDP-glucose 4,6-dehydratase: BB341_29700.
3) dTDP-4-oxo-6-deoxy-D-glucose <=> dTDP-4-dehydro-beta-L-rhamnose (R06514, EC 5.1.3.13). Catalysed by dTDP-4-dehydrorhamnose 3,5-epimerase: BB341_00260.
4) dTDP-4-dehydro-beta-L-rhamnose => dTDP-L-rhamnose. Reaction R02777. No gene is listed for this step.

[Further reactions]
  UDP-glucose => UDP-glucuronate. UDP-glucose + H2O + 2 NAD+ <=> UDP-glucuronate + 2 NADH + 2 H+ (R00286, EC 1.1.1.22). Catalysed by UDPglucose 6-dehydrogenase: BB341_17570.
  N-Acetyl-D-mannosamine 6-phosphate <=> N-Acetylneuraminate 9-phosphate. N-Acetylneuraminate 9-phosphate + Orthophosphate <=> N-Acetyl-D-mannosamine 6-phosphate + Phosphoenolpyruvate + H2O (R04435, EC 2.5.1.56). Catalysed by N-acetylneuraminate synthase: BB341_09760.
  D-Glucose 1-phosphate <=> CDP-glucose. CTP + D-Glucose 1-phosphate <=> Diphosphate + CDP-glucose (R00956, EC 2.7.7.33). Catalysed by glucose-1-phosphate cytidylyltransferase: BB341_00295.
  UDP-N-acetyl-alpha-D-glucosamine => UDP-N-acetyl-2-amino-2-deoxy-D-glucuronate. UDP-N-acetyl-alpha-D-glucosamine + 2 NAD+ + H2O <=> UDP-N-acetyl-2-amino-2-deoxy-D-glucuronate + 2 NADH + 2 H+ (R00421, EC 1.1.1.136). Catalysed by UDP-N-acetyl-D-glucosamine dehydrogenase: BB341_15100, BB341_10165.
  N-Acetyl-D-mannosamine => N-Acetylneuraminate. N-Acetylneuraminate + Orthophosphate <=> N-Acetyl-D-mannosamine + Phosphoenolpyruvate + H2O (R01804, EC 2.5.1.56). Catalysed by N-acetylneuraminate synthase: BB341_09760.
  GDP-4-dehydro-6-deoxy-D-mannose => GDP-4-amino-4,6-dideoxy-alpha-D-mannose. GDP-4-amino-4,6-dideoxy-alpha-D-mannose + 2-Oxoglutarate <=> GDP-4-dehydro-6-deoxy-D-mannose + L-Glutamate (R10460, EC 2.6.1.102). Catalysed by perosamine synthetase: BB341_28160.
  UDP-N-acetyl-alpha-D-glucosamine <=> UDP-N-acetyl-D-mannosamine (R00420, EC 5.1.3.14). Catalysed by UDP-N-acetylglucosamine 2-epimerase (non-hydrolysing): BB341_26200.
  D-Glucose 1-phosphate <=> UDP-glucose. UTP + D-Glucose 1-phosphate <=> Diphosphate + UDP-glucose (R00289, EC 2.7.7.9). Catalysed by UTP--glucose-1-phosphate uridylyltransferase: BB341_16805.
  N-Acetyl-alpha-D-glucosamine 1-phosphate => UDP-N-acetyl-alpha-D-glucosamine. UTP + N-Acetyl-alpha-D-glucosamine 1-phosphate <=> Diphosphate + UDP-N-acetyl-alpha-D-glucosamine (R00416, EC 2.7.7.23). Catalysed by bifunctional UDP-N-acetylglucosamine pyrophosphorylase / glucosamine-1-phosphate N-acetyltransferase: BB341_17165.

[Other genes on the map]
  BB341_15095: GDP-mannose 4 [K01784; EC 5.1.3.2]
  BB341_02860: UDP-glucose 4-epimerase GalE [K01784; EC 5.1.3.2]
  BB341_07390: epimerase [K01784; EC 5.1.3.2]
  BB341_16645: NAD-dependent dehydratase [K01784; EC 5.1.3.2]
  BB341_17105: UDP-glucose 4-epimerase GalE [K01784; EC 5.1.3.2]
  BB341_17765: mannose-6-phosphate isomerase [K01809; EC 5.3.1.8]
  BB341_09590: phosphomannomutase [K01840; EC 5.4.2.8]
  BB341_17750: phosphomannomutase/phosphoglucomutase [K01840; EC 5.4.2.8]
